Photosynthesis > photophosphorylation > photosystem II > photosynthetic acclimation > non-photochemical quenching (NPQ) > qE/qZ-type quenching > xanthophyll cycle > zeaxanthin epoxidase (ZEP)
Avicennia marina, MapMan bin assignment (PLAZA 5.0)

Identifier: 1.1.1.5.3.1.2.2
Parent bin: Photosynthesis > photophosphorylation > photosystem II > photosynthetic acclimation > non-photochemical quenching (NPQ) > qE/qZ-type quenching > xanthophyll cycle

Genes assigned to this bin (2):
- MSTRG.2882
- MSTRG.23744
